Organism: Limnohabitans 63ED37-2, genome GCF_001412535.1 (Betaproteobacteria); 1 of 2 orthologous groups of one pathway present.

- AsnB, Asparagine synthetase B (glutamine-hydrolyzing) (COG0367; EC 6.3.5.4): L63ED372_RS00635 (WP_062401869.1, 658 aa)
Not found in this genome: AsnA (COG2502)

Pathway or system: Asparagine biosynthesis.
